# Collecting duct acid secretion - Ictidomys tridecemlineatus (thirteen-lined ground squirrel)
KEGG pathway iti04966
Organism: Ictidomys tridecemlineatus (thirteen-lined ground squirrel) (Eukaryotes > Animals > Mammals > Rodents)
The steps and any description are KEGG's general ones. This genome's genes are matched to them by orthology.
Class: Organismal Systems > Excretory system

One of the important roles of the collecting duct segment of the kidney nephron is acid secretion. As daily food intake loads acid into the body, urinary acid excretion is essential, and urine pH can drop as low as 4.5. The alpha-intercalated cell of collecting duct is the main responsible for hydrogen secretion into the urine. The carbon dioxide, which is generated in the cells and enters from the blood, is changed to carbonic acid. This carbonic acid is divided into hydrogen ion and bicarbonate ion. Intracellular CA II catalyses the formation of these ions. The hydrogen ion is secreted into the lumen by the luminal H(+)-ATPase. The bicarbonate ion is transported to the blood side by the anion exchanger type 1. Hydrogen ion in the lumen is trapped by urinary buffers. These include ammonium and phosphate.

Genes:
- Atp4a (101964579): potassium-transporting ATPase alpha chain 1 [K01542; EC 7.2.2.19]
- Atp4b (101959865): potassium-transporting ATPase subunit beta isoform X1 [K01543; EC 7.2.2.19]
- 101966789: V-type H+-transporting ATPase subunit A [K02145; EC 7.1.2.2]
- Atp6v1a (101969020): LOW QUALITY PROTEIN: V-type proton ATPase catalytic subunit A [K02145; EC 7.1.2.2]
- Atp6v0d1 (101957956): V-type proton ATPase subunit d 1 [K02146]
- Atp6v0d2 (101977464): V-type proton ATPase subunit d 2 [K02146]
- Atp6v1b2 (101970070): V-type proton ATPase subunit B, brain isoform [K02147]
- Atp6v1b1 (101971474): V-type proton ATPase subunit B, kidney isoform [K02147]
- Atp6v1c1 (101964990): V-type proton ATPase subunit C 1 [K02148]
- Atp6v1c2 (101971504): V-type proton ATPase subunit C 2 isoform X4 [K02148]
- 101968194: V-type H+-transporting ATPase subunit D [K02149]
- Atp6v1d (120886432): V-type proton ATPase subunit D [K02149]
- Atp6v1e1 (101956819): V-type proton ATPase subunit E 1 [K02150]
- Atp6v1e2 (101975873): V-type proton ATPase subunit E 2 [K02150]
- Atp6v1f (101974255): V-type proton ATPase subunit F [K02151]
- Atp6v1g3 (101957355): V-type proton ATPase subunit G 3 [K02152]
- Atp6v1g2 (101966376): V-type proton ATPase subunit G 2 isoform X1 [K02152]
- Atp6v1g1 (101977253): V-type proton ATPase subunit G 1 [K02152]
- Atp6v0e2 (101972209): V-type proton ATPase subunit e 2 [K02153]
- Atp6v0e1 (101977120): V-type proton ATPase subunit e 1 [K02153]
- Tcirg1 (101965171): V-type proton ATPase 116 kDa subunit a3 isoform X2 [K02154]
- Atp6v0a4 (101965360): V-type proton ATPase 116 kDa subunit a [K02154]
- Atp6v0a1 (101967163): V-type proton ATPase 116 kDa subunit a1 isoform X5 [K02154]
- Atp6v0a2 (101971514): V-type proton ATPase 116 kDa subunit a2 [K02154]
- 101957706: V-type H+-transporting ATPase 16kDa proteolipid subunit [K02155]
- Atp6v0c (101962907): V-type proton ATPase 16 kDa proteolipid subunit [K02155]
- Slc4a1 (101974097): solute carrier family 4 (anion exchanger), member 1 [K06573]
- Slc12a7 (101960450): solute carrier family 12 (potassium/chloride transporter), member 7 [K13627]
- Ca2 (101977189): carbonic anhydrase 2 [K18245; EC 4.2.1.1]
